ecModel_batch_improved (Yeast-Species-GEMs, ec_Tetrapisispora_blattae_GEM): Glycerophospholipid metabolism (part 5 of 8)
Organism: Henningerozyma blattae
962 reactions and 43 genes.

530. MLCL (2-16:1, 3-18:1, 4-16:1):PC (1-16:0, 2-18:1) acyltransferase, mitochondrial membrane, EC 2.3.1.23
   monolysocardiolipin (2-16:1, 3-18:1, 4-16:1) + phosphatidylcholine (1-16:0, 2-18:1) → cardiolipin (1-18:1, 2-16:1, 3-18:1, 4-16:1) + 1-acylglycerophosphocholine (16:0)  (mitochondrial membrane)
   Genes: I2H1E2_TETBL or I2H1S6_TETBL

531. MLCL (2-16:1, 3-18:1, 4-16:1):PC (1-16:1, 2-18:1) acyltransferase, mitochondrial membrane (reversible), EC 2.3.1.23
   cardiolipin (1-18:1, 2-16:1, 3-18:1, 4-16:1) + 1-acylglycerophosphocholine (16:1) → monolysocardiolipin (2-16:1, 3-18:1, 4-16:1) + phosphatidylcholine (1-16:1, 2-18:1)  (mitochondrial membrane)
   Genes: I2H1E2_TETBL or I2H1S6_TETBL

532. MLCL (2-16:1, 3-18:1, 4-16:1):PC (1-16:1, 2-18:1) acyltransferase, mitochondrial membrane, EC 2.3.1.23
   monolysocardiolipin (2-16:1, 3-18:1, 4-16:1) + phosphatidylcholine (1-16:1, 2-18:1) → cardiolipin (1-18:1, 2-16:1, 3-18:1, 4-16:1) + 1-acylglycerophosphocholine (16:1)  (mitochondrial membrane)
   Genes: I2H1E2_TETBL or I2H1S6_TETBL

533. MLCL (2-16:1, 3-18:1, 4-16:1):PC (1-18:0, 2-18:1) acyltransferase, mitochondrial membrane (reversible), EC 2.3.1.23
   cardiolipin (1-18:1, 2-16:1, 3-18:1, 4-16:1) + 1-acylglycerophosphocholine (18:0) → monolysocardiolipin (2-16:1, 3-18:1, 4-16:1) + phosphatidylcholine (1-18:0, 2-18:1)  (mitochondrial membrane)
   Genes: I2H1E2_TETBL or I2H1S6_TETBL

534. MLCL (2-16:1, 3-18:1, 4-16:1):PC (1-18:0, 2-18:1) acyltransferase, mitochondrial membrane, EC 2.3.1.23
   monolysocardiolipin (2-16:1, 3-18:1, 4-16:1) + phosphatidylcholine (1-18:0, 2-18:1) → cardiolipin (1-18:1, 2-16:1, 3-18:1, 4-16:1) + 1-acylglycerophosphocholine (18:0)  (mitochondrial membrane)
   Genes: I2H1E2_TETBL or I2H1S6_TETBL

535. MLCL (2-16:1, 3-18:1, 4-16:1):PC (1-18:1, 2-18:1) acyltransferase, mitochondrial membrane (reversible), EC 2.3.1.23
   cardiolipin (1-18:1, 2-16:1, 3-18:1, 4-16:1) + 1-acylglycerophosphocholine (18:1) → monolysocardiolipin (2-16:1, 3-18:1, 4-16:1) + phosphatidylcholine (1-18:1, 2-18:1)  (mitochondrial membrane)
   Genes: I2H1E2_TETBL or I2H1S6_TETBL

536. MLCL (2-16:1, 3-18:1, 4-16:1):PC (1-18:1, 2-18:1) acyltransferase, mitochondrial membrane, EC 2.3.1.23
   monolysocardiolipin (2-16:1, 3-18:1, 4-16:1) + phosphatidylcholine (1-18:1, 2-18:1) → cardiolipin (1-18:1, 2-16:1, 3-18:1, 4-16:1) + 1-acylglycerophosphocholine (18:1)  (mitochondrial membrane)
   Genes: I2H1E2_TETBL or I2H1S6_TETBL

537. MLCL (1-18:1, 2-16:1, 4-16:1):PC (1-16:0, 2-18:1) acyltransferase, mitochondrial membrane (reversible), EC 2.3.1.23
   cardiolipin (1-18:1, 2-16:1, 3-18:1, 4-16:1) + 1-acylglycerophosphocholine (16:0) → monolysocardiolipin (1-18:1, 2-16:1, 4-16:1) + phosphatidylcholine (1-16:0, 2-18:1)  (mitochondrial membrane)
   Genes: I2H1E2_TETBL or I2H1S6_TETBL

538. MLCL (1-18:1, 2-16:1, 4-16:1):PC (1-16:1, 2-18:1) acyltransferase, mitochondrial membrane, EC 2.3.1.23
   monolysocardiolipin (1-18:1, 2-16:1, 4-16:1) + phosphatidylcholine (1-16:1, 2-18:1) → cardiolipin (1-18:1, 2-16:1, 3-18:1, 4-16:1) + 1-acylglycerophosphocholine (16:1)  (mitochondrial membrane)
   Genes: I2H1E2_TETBL or I2H1S6_TETBL

539. MLCL (1-18:1, 2-16:1, 4-16:1):PC (1-16:1, 2-18:1) acyltransferase, mitochondrial membrane (reversible), EC 2.3.1.23
   cardiolipin (1-18:1, 2-16:1, 3-18:1, 4-16:1) + 1-acylglycerophosphocholine (16:1) → monolysocardiolipin (1-18:1, 2-16:1, 4-16:1) + phosphatidylcholine (1-16:1, 2-18:1)  (mitochondrial membrane)
   Genes: I2H1E2_TETBL or I2H1S6_TETBL

540. MLCL (1-18:1, 2-16:1, 4-16:1):PC (1-18:0, 2-18:1) acyltransferase, mitochondrial membrane, EC 2.3.1.23
   monolysocardiolipin (1-18:1, 2-16:1, 4-16:1) + phosphatidylcholine (1-18:0, 2-18:1) → cardiolipin (1-18:1, 2-16:1, 3-18:1, 4-16:1) + 1-acylglycerophosphocholine (18:0)  (mitochondrial membrane)
   Genes: I2H1E2_TETBL or I2H1S6_TETBL

541. MLCL (1-18:1, 2-16:1, 4-16:1):PC (1-18:0, 2-18:1) acyltransferase, mitochondrial membrane (reversible), EC 2.3.1.23
   cardiolipin (1-18:1, 2-16:1, 3-18:1, 4-16:1) + 1-acylglycerophosphocholine (18:0) → monolysocardiolipin (1-18:1, 2-16:1, 4-16:1) + phosphatidylcholine (1-18:0, 2-18:1)  (mitochondrial membrane)
   Genes: I2H1E2_TETBL or I2H1S6_TETBL

542. MLCL (1-18:1, 2-16:1, 4-16:1):PC (1-18:1, 2-18:1) acyltransferase, mitochondrial membrane, EC 2.3.1.23
   monolysocardiolipin (1-18:1, 2-16:1, 4-16:1) + phosphatidylcholine (1-18:1, 2-18:1) → cardiolipin (1-18:1, 2-16:1, 3-18:1, 4-16:1) + 1-acylglycerophosphocholine (18:1)  (mitochondrial membrane)
   Genes: I2H1E2_TETBL or I2H1S6_TETBL

543. MLCL (1-18:1, 2-16:1, 4-16:1):PC (1-18:1, 2-18:1) acyltransferase, mitochondrial membrane (reversible), EC 2.3.1.23
   cardiolipin (1-18:1, 2-16:1, 3-18:1, 4-16:1) + 1-acylglycerophosphocholine (18:1) → monolysocardiolipin (1-18:1, 2-16:1, 4-16:1) + phosphatidylcholine (1-18:1, 2-18:1)  (mitochondrial membrane)
   Genes: I2H1E2_TETBL or I2H1S6_TETBL

544. MLCL (2-16:1, 3-18:0, 4-16:1):PC (1-18:1, 2-18:1) acyltransferase, mitochondrial membrane, EC 2.3.1.23
   monolysocardiolipin (2-16:1, 3-18:0, 4-16:1) + phosphatidylcholine (1-18:1, 2-18:1) → cardiolipin (1-18:1, 2-16:1, 3-18:0, 4-16:1) + 1-acylglycerophosphocholine (18:1)  (mitochondrial membrane)
   Genes: I2H1E2_TETBL or I2H1S6_TETBL

545. CL (1-18:1, 2-16:1, 3-18:0, 4-16:1) phospholipase (3-position), mitochondrial membrane, EC 3.5.1.-
   H2O + cardiolipin (1-18:1, 2-16:1, 3-18:0, 4-16:1) → H+ + stearate + monolysocardiolipin (1-18:1, 2-16:1, 4-16:1)  (mitochondrial membrane)
   Genes: I2H681_TETBL

546. MLCL (2-16:1, 3-18:0, 4-16:1):PC (1-16:0, 2-18:1) acyltransferase, mitochondrial membrane (reversible), EC 2.3.1.23
   cardiolipin (1-18:1, 2-16:1, 3-18:0, 4-16:1) + 1-acylglycerophosphocholine (16:0) → monolysocardiolipin (2-16:1, 3-18:0, 4-16:1) + phosphatidylcholine (1-16:0, 2-18:1)  (mitochondrial membrane)
   Genes: I2H1E2_TETBL or I2H1S6_TETBL

547. MLCL (2-16:1, 3-18:0, 4-16:1):PC (1-16:0, 2-16:1) acyltransferase, mitochondrial membrane, EC 2.3.1.23
   monolysocardiolipin (2-16:1, 3-18:0, 4-16:1) + phosphatidylcholine (1-16:0, 2-16:1) → cardiolipin (1-16:1, 2-16:1, 3-18:0, 4-16:1) + 1-acylglycerophosphocholine (16:0)  (mitochondrial membrane)
   Genes: I2H1E2_TETBL or I2H1S6_TETBL

548. CL (1-16:1, 2-16:1, 3-18:0, 4-16:1) phospholipase (3-position), mitochondrial membrane, EC 3.5.1.-
   H2O + cardiolipin (1-16:1, 2-16:1, 3-18:0, 4-16:1) → H+ + stearate + monolysocardiolipin (1-16:1, 2-16:1, 4-16:1)  (mitochondrial membrane)
   Genes: I2H681_TETBL

549. MLCL (2-16:1, 3-18:0, 4-16:1):PC (1-16:0, 2-16:1) acyltransferase, mitochondrial membrane (reversible), EC 2.3.1.23
   cardiolipin (1-16:1, 2-16:1, 3-18:0, 4-16:1) + 1-acylglycerophosphocholine (16:0) → monolysocardiolipin (2-16:1, 3-18:0, 4-16:1) + phosphatidylcholine (1-16:0, 2-16:1)  (mitochondrial membrane)
   Genes: I2H1E2_TETBL or I2H1S6_TETBL

550. MLCL (2-16:1, 3-18:0, 4-16:1):PC (1-16:1, 2-16:1) acyltransferase, mitochondrial membrane, EC 2.3.1.23
   monolysocardiolipin (2-16:1, 3-18:0, 4-16:1) + phosphatidylcholine (1-16:1, 2-16:1) → cardiolipin (1-16:1, 2-16:1, 3-18:0, 4-16:1) + 1-acylglycerophosphocholine (16:1)  (mitochondrial membrane)
   Genes: I2H1E2_TETBL or I2H1S6_TETBL

551. MLCL (2-16:1, 3-18:0, 4-16:1):PC (1-16:1, 2-16:1) acyltransferase, mitochondrial membrane (reversible), EC 2.3.1.23
   cardiolipin (1-16:1, 2-16:1, 3-18:0, 4-16:1) + 1-acylglycerophosphocholine (16:1) → monolysocardiolipin (2-16:1, 3-18:0, 4-16:1) + phosphatidylcholine (1-16:1, 2-16:1)  (mitochondrial membrane)
   Genes: I2H1E2_TETBL or I2H1S6_TETBL

552. MLCL (2-16:1, 3-18:0, 4-16:1):PC (1-18:0, 2-16:1) acyltransferase, mitochondrial membrane, EC 2.3.1.23
   monolysocardiolipin (2-16:1, 3-18:0, 4-16:1) + phosphatidylcholine (1-18:0, 2-16:1) → cardiolipin (1-16:1, 2-16:1, 3-18:0, 4-16:1) + 1-acylglycerophosphocholine (18:0)  (mitochondrial membrane)
   Genes: I2H1E2_TETBL or I2H1S6_TETBL

553. MLCL (2-16:1, 3-18:0, 4-16:1):PC (1-18:0, 2-16:1) acyltransferase, mitochondrial membrane (reversible), EC 2.3.1.23
   cardiolipin (1-16:1, 2-16:1, 3-18:0, 4-16:1) + 1-acylglycerophosphocholine (18:0) → monolysocardiolipin (2-16:1, 3-18:0, 4-16:1) + phosphatidylcholine (1-18:0, 2-16:1)  (mitochondrial membrane)
   Genes: I2H1E2_TETBL or I2H1S6_TETBL

554. MLCL (2-16:1, 3-18:0, 4-16:1):PC (1-18:1, 2-16:1) acyltransferase, mitochondrial membrane, EC 2.3.1.23
   monolysocardiolipin (2-16:1, 3-18:0, 4-16:1) + phosphatidylcholine (1-18:1, 2-16:1) → cardiolipin (1-16:1, 2-16:1, 3-18:0, 4-16:1) + 1-acylglycerophosphocholine (18:1)  (mitochondrial membrane)
   Genes: I2H1E2_TETBL or I2H1S6_TETBL

555. MLCL (2-16:1, 3-18:0, 4-16:1):PC (1-18:1, 2-16:1) acyltransferase, mitochondrial membrane (reversible), EC 2.3.1.23
   cardiolipin (1-16:1, 2-16:1, 3-18:0, 4-16:1) + 1-acylglycerophosphocholine (18:1) → monolysocardiolipin (2-16:1, 3-18:0, 4-16:1) + phosphatidylcholine (1-18:1, 2-16:1)  (mitochondrial membrane)
   Genes: I2H1E2_TETBL or I2H1S6_TETBL

556. MLCL (2-16:1, 3-18:0, 4-16:1):PC (1-16:0, 2-18:1) acyltransferase, mitochondrial membrane, EC 2.3.1.23
   monolysocardiolipin (2-16:1, 3-18:0, 4-16:1) + phosphatidylcholine (1-16:0, 2-18:1) → cardiolipin (1-18:1, 2-16:1, 3-18:0, 4-16:1) + 1-acylglycerophosphocholine (16:0)  (mitochondrial membrane)
   Genes: I2H1E2_TETBL or I2H1S6_TETBL

557. MLCL (2-16:1, 3-18:0, 4-16:1):PC (1-16:1, 2-18:1) acyltransferase, mitochondrial membrane (reversible), EC 2.3.1.23
   cardiolipin (1-18:1, 2-16:1, 3-18:0, 4-16:1) + 1-acylglycerophosphocholine (16:1) → monolysocardiolipin (2-16:1, 3-18:0, 4-16:1) + phosphatidylcholine (1-16:1, 2-18:1)  (mitochondrial membrane)
   Genes: I2H1E2_TETBL or I2H1S6_TETBL

558. MLCL (2-16:1, 3-18:0, 4-16:1):PC (1-16:1, 2-18:1) acyltransferase, mitochondrial membrane, EC 2.3.1.23
   monolysocardiolipin (2-16:1, 3-18:0, 4-16:1) + phosphatidylcholine (1-16:1, 2-18:1) → cardiolipin (1-18:1, 2-16:1, 3-18:0, 4-16:1) + 1-acylglycerophosphocholine (16:1)  (mitochondrial membrane)
   Genes: I2H1E2_TETBL or I2H1S6_TETBL

559. MLCL (2-16:1, 3-18:0, 4-16:1):PC (1-18:0, 2-18:1) acyltransferase, mitochondrial membrane (reversible), EC 2.3.1.23
   cardiolipin (1-18:1, 2-16:1, 3-18:0, 4-16:1) + 1-acylglycerophosphocholine (18:0) → monolysocardiolipin (2-16:1, 3-18:0, 4-16:1) + phosphatidylcholine (1-18:0, 2-18:1)  (mitochondrial membrane)
   Genes: I2H1E2_TETBL or I2H1S6_TETBL

560. MLCL (2-16:1, 3-18:0, 4-16:1):PC (1-18:0, 2-18:1) acyltransferase, mitochondrial membrane, EC 2.3.1.23
   monolysocardiolipin (2-16:1, 3-18:0, 4-16:1) + phosphatidylcholine (1-18:0, 2-18:1) → cardiolipin (1-18:1, 2-16:1, 3-18:0, 4-16:1) + 1-acylglycerophosphocholine (18:0)  (mitochondrial membrane)
   Genes: I2H1E2_TETBL or I2H1S6_TETBL

561. MLCL (2-16:1, 3-18:0, 4-16:1):PC (1-18:1, 2-18:1) acyltransferase, mitochondrial membrane (reversible), EC 2.3.1.23
   cardiolipin (1-18:1, 2-16:1, 3-18:0, 4-16:1) + 1-acylglycerophosphocholine (18:1) → monolysocardiolipin (2-16:1, 3-18:0, 4-16:1) + phosphatidylcholine (1-18:1, 2-18:1)  (mitochondrial membrane)
   Genes: I2H1E2_TETBL or I2H1S6_TETBL

562. MLCL (2-16:1, 3-16:0, 4-18:1):PC (1-18:1, 2-18:1) acyltransferase, mitochondrial membrane, EC 2.3.1.23
   monolysocardiolipin (2-16:1, 3-16:0, 4-18:1) + phosphatidylcholine (1-18:1, 2-18:1) → cardiolipin (1-18:1, 2-16:1, 3-16:0, 4-18:1) + 1-acylglycerophosphocholine (18:1)  (mitochondrial membrane)
   Genes: I2H1E2_TETBL or I2H1S6_TETBL

563. CL (1-18:1, 2-16:1, 3-16:0, 4-18:1) phospholipase (3-position), mitochondrial membrane, EC 3.5.1.-
   H2O + cardiolipin (1-18:1, 2-16:1, 3-16:0, 4-18:1) → H+ + palmitate + monolysocardiolipin (1-18:1, 2-16:1, 4-18:1)  (mitochondrial membrane)
   Genes: I2H681_TETBL

564. MLCL (1-18:1, 2-16:1, 4-18:1):PC (1-16:0, 2-16:1) acyltransferase, mitochondrial membrane, EC 2.3.1.23
   monolysocardiolipin (1-18:1, 2-16:1, 4-18:1) + phosphatidylcholine (1-16:0, 2-16:1) → cardiolipin (1-18:1, 2-16:1, 3-16:1, 4-18:1) + 1-acylglycerophosphocholine (16:0)  (mitochondrial membrane)
   Genes: I2H1E2_TETBL or I2H1S6_TETBL

565. MLCL (2-16:1, 3-16:1, 4-18:1):PC (1-16:0, 2-18:1) acyltransferase, mitochondrial membrane (reversible), EC 2.3.1.23
   cardiolipin (1-18:1, 2-16:1, 3-16:1, 4-18:1) + 1-acylglycerophosphocholine (16:0) → monolysocardiolipin (2-16:1, 3-16:1, 4-18:1) + phosphatidylcholine (1-16:0, 2-18:1)  (mitochondrial membrane)
   Genes: I2H1E2_TETBL or I2H1S6_TETBL

566. MLCL (2-16:1, 3-16:1, 4-18:1):PC (1-16:0, 2-16:1) acyltransferase, mitochondrial membrane, EC 2.3.1.23
   monolysocardiolipin (2-16:1, 3-16:1, 4-18:1) + phosphatidylcholine (1-16:0, 2-16:1) → cardiolipin (1-16:1, 2-16:1, 3-16:1, 4-18:1) + 1-acylglycerophosphocholine (16:0)  (mitochondrial membrane)
   Genes: I2H1E2_TETBL or I2H1S6_TETBL

567. MLCL (2-16:1, 3-16:1, 4-18:1):PC (1-16:0, 2-16:1) acyltransferase, mitochondrial membrane (reversible), EC 2.3.1.23
   cardiolipin (1-16:1, 2-16:1, 3-16:1, 4-18:1) + 1-acylglycerophosphocholine (16:0) → monolysocardiolipin (2-16:1, 3-16:1, 4-18:1) + phosphatidylcholine (1-16:0, 2-16:1)  (mitochondrial membrane)
   Genes: I2H1E2_TETBL or I2H1S6_TETBL

568. MLCL (2-16:1, 3-16:1, 4-18:1):PC (1-16:1, 2-16:1) acyltransferase, mitochondrial membrane, EC 2.3.1.23
   monolysocardiolipin (2-16:1, 3-16:1, 4-18:1) + phosphatidylcholine (1-16:1, 2-16:1) → cardiolipin (1-16:1, 2-16:1, 3-16:1, 4-18:1) + 1-acylglycerophosphocholine (16:1)  (mitochondrial membrane)
   Genes: I2H1E2_TETBL or I2H1S6_TETBL

569. MLCL (2-16:1, 3-16:1, 4-18:1):PC (1-16:1, 2-16:1) acyltransferase, mitochondrial membrane (reversible), EC 2.3.1.23
   cardiolipin (1-16:1, 2-16:1, 3-16:1, 4-18:1) + 1-acylglycerophosphocholine (16:1) → monolysocardiolipin (2-16:1, 3-16:1, 4-18:1) + phosphatidylcholine (1-16:1, 2-16:1)  (mitochondrial membrane)
   Genes: I2H1E2_TETBL or I2H1S6_TETBL

570. MLCL (2-16:1, 3-16:1, 4-18:1):PC (1-18:0, 2-16:1) acyltransferase, mitochondrial membrane, EC 2.3.1.23
   monolysocardiolipin (2-16:1, 3-16:1, 4-18:1) + phosphatidylcholine (1-18:0, 2-16:1) → cardiolipin (1-16:1, 2-16:1, 3-16:1, 4-18:1) + 1-acylglycerophosphocholine (18:0)  (mitochondrial membrane)
   Genes: I2H1E2_TETBL or I2H1S6_TETBL

571. MLCL (2-16:1, 3-16:1, 4-18:1):PC (1-18:0, 2-16:1) acyltransferase, mitochondrial membrane (reversible), EC 2.3.1.23
   cardiolipin (1-16:1, 2-16:1, 3-16:1, 4-18:1) + 1-acylglycerophosphocholine (18:0) → monolysocardiolipin (2-16:1, 3-16:1, 4-18:1) + phosphatidylcholine (1-18:0, 2-16:1)  (mitochondrial membrane)
   Genes: I2H1E2_TETBL or I2H1S6_TETBL

572. MLCL (2-16:1, 3-16:1, 4-18:1):PC (1-18:1, 2-16:1) acyltransferase, mitochondrial membrane, EC 2.3.1.23
   monolysocardiolipin (2-16:1, 3-16:1, 4-18:1) + phosphatidylcholine (1-18:1, 2-16:1) → cardiolipin (1-16:1, 2-16:1, 3-16:1, 4-18:1) + 1-acylglycerophosphocholine (18:1)  (mitochondrial membrane)
   Genes: I2H1E2_TETBL or I2H1S6_TETBL

573. MLCL (2-16:1, 3-16:1, 4-18:1):PC (1-18:1, 2-16:1) acyltransferase, mitochondrial membrane (reversible), EC 2.3.1.23
   cardiolipin (1-16:1, 2-16:1, 3-16:1, 4-18:1) + 1-acylglycerophosphocholine (18:1) → monolysocardiolipin (2-16:1, 3-16:1, 4-18:1) + phosphatidylcholine (1-18:1, 2-16:1)  (mitochondrial membrane)
   Genes: I2H1E2_TETBL or I2H1S6_TETBL

574. MLCL (2-16:1, 3-16:1, 4-18:1):PC (1-16:0, 2-18:1) acyltransferase, mitochondrial membrane, EC 2.3.1.23
   monolysocardiolipin (2-16:1, 3-16:1, 4-18:1) + phosphatidylcholine (1-16:0, 2-18:1) → cardiolipin (1-18:1, 2-16:1, 3-16:1, 4-18:1) + 1-acylglycerophosphocholine (16:0)  (mitochondrial membrane)
   Genes: I2H1E2_TETBL or I2H1S6_TETBL

575. MLCL (2-16:1, 3-16:1, 4-18:1):PC (1-16:1, 2-18:1) acyltransferase, mitochondrial membrane (reversible), EC 2.3.1.23
   cardiolipin (1-18:1, 2-16:1, 3-16:1, 4-18:1) + 1-acylglycerophosphocholine (16:1) → monolysocardiolipin (2-16:1, 3-16:1, 4-18:1) + phosphatidylcholine (1-16:1, 2-18:1)  (mitochondrial membrane)
   Genes: I2H1E2_TETBL or I2H1S6_TETBL

576. MLCL (2-16:1, 3-16:1, 4-18:1):PC (1-16:1, 2-18:1) acyltransferase, mitochondrial membrane, EC 2.3.1.23
   monolysocardiolipin (2-16:1, 3-16:1, 4-18:1) + phosphatidylcholine (1-16:1, 2-18:1) → cardiolipin (1-18:1, 2-16:1, 3-16:1, 4-18:1) + 1-acylglycerophosphocholine (16:1)  (mitochondrial membrane)
   Genes: I2H1E2_TETBL or I2H1S6_TETBL

577. MLCL (2-16:1, 3-16:1, 4-18:1):PC (1-18:0, 2-18:1) acyltransferase, mitochondrial membrane (reversible), EC 2.3.1.23
   cardiolipin (1-18:1, 2-16:1, 3-16:1, 4-18:1) + 1-acylglycerophosphocholine (18:0) → monolysocardiolipin (2-16:1, 3-16:1, 4-18:1) + phosphatidylcholine (1-18:0, 2-18:1)  (mitochondrial membrane)
   Genes: I2H1E2_TETBL or I2H1S6_TETBL

578. MLCL (2-16:1, 3-16:1, 4-18:1):PC (1-18:0, 2-18:1) acyltransferase, mitochondrial membrane, EC 2.3.1.23
   monolysocardiolipin (2-16:1, 3-16:1, 4-18:1) + phosphatidylcholine (1-18:0, 2-18:1) → cardiolipin (1-18:1, 2-16:1, 3-16:1, 4-18:1) + 1-acylglycerophosphocholine (18:0)  (mitochondrial membrane)
   Genes: I2H1E2_TETBL or I2H1S6_TETBL

579. MLCL (2-16:1, 3-16:1, 4-18:1):PC (1-18:1, 2-18:1) acyltransferase, mitochondrial membrane (reversible), EC 2.3.1.23
   cardiolipin (1-18:1, 2-16:1, 3-16:1, 4-18:1) + 1-acylglycerophosphocholine (18:1) → monolysocardiolipin (2-16:1, 3-16:1, 4-18:1) + phosphatidylcholine (1-18:1, 2-18:1)  (mitochondrial membrane)
   Genes: I2H1E2_TETBL or I2H1S6_TETBL

580. MLCL (2-16:1, 3-16:1, 4-18:1):PC (1-18:1, 2-18:1) acyltransferase, mitochondrial membrane, EC 2.3.1.23
   monolysocardiolipin (2-16:1, 3-16:1, 4-18:1) + phosphatidylcholine (1-18:1, 2-18:1) → cardiolipin (1-18:1, 2-16:1, 3-16:1, 4-18:1) + 1-acylglycerophosphocholine (18:1)  (mitochondrial membrane)
   Genes: I2H1E2_TETBL or I2H1S6_TETBL

581. MLCL (1-18:1, 2-16:1, 4-18:1):PC (1-16:0, 2-16:1) acyltransferase, mitochondrial membrane (reversible), EC 2.3.1.23
   cardiolipin (1-18:1, 2-16:1, 3-16:1, 4-18:1) + 1-acylglycerophosphocholine (16:0) → monolysocardiolipin (1-18:1, 2-16:1, 4-18:1) + phosphatidylcholine (1-16:0, 2-16:1)  (mitochondrial membrane)
   Genes: I2H1E2_TETBL or I2H1S6_TETBL

582. MLCL (1-18:1, 2-16:1, 4-18:1):PC (1-16:1, 2-16:1) acyltransferase, mitochondrial membrane, EC 2.3.1.23
   monolysocardiolipin (1-18:1, 2-16:1, 4-18:1) + phosphatidylcholine (1-16:1, 2-16:1) → cardiolipin (1-18:1, 2-16:1, 3-16:1, 4-18:1) + 1-acylglycerophosphocholine (16:1)  (mitochondrial membrane)
   Genes: I2H1E2_TETBL or I2H1S6_TETBL

583. MLCL (1-18:1, 2-16:1, 4-18:1):PC (1-16:1, 2-16:1) acyltransferase, mitochondrial membrane (reversible), EC 2.3.1.23
   cardiolipin (1-18:1, 2-16:1, 3-16:1, 4-18:1) + 1-acylglycerophosphocholine (16:1) → monolysocardiolipin (1-18:1, 2-16:1, 4-18:1) + phosphatidylcholine (1-16:1, 2-16:1)  (mitochondrial membrane)
   Genes: I2H1E2_TETBL or I2H1S6_TETBL

584. MLCL (1-18:1, 2-16:1, 4-18:1):PC (1-18:0, 2-16:1) acyltransferase, mitochondrial membrane, EC 2.3.1.23
   monolysocardiolipin (1-18:1, 2-16:1, 4-18:1) + phosphatidylcholine (1-18:0, 2-16:1) → cardiolipin (1-18:1, 2-16:1, 3-16:1, 4-18:1) + 1-acylglycerophosphocholine (18:0)  (mitochondrial membrane)
   Genes: I2H1E2_TETBL or I2H1S6_TETBL

585. MLCL (1-18:1, 2-16:1, 4-18:1):PC (1-18:0, 2-16:1) acyltransferase, mitochondrial membrane (reversible), EC 2.3.1.23
   cardiolipin (1-18:1, 2-16:1, 3-16:1, 4-18:1) + 1-acylglycerophosphocholine (18:0) → monolysocardiolipin (1-18:1, 2-16:1, 4-18:1) + phosphatidylcholine (1-18:0, 2-16:1)  (mitochondrial membrane)
   Genes: I2H1E2_TETBL or I2H1S6_TETBL

586. MLCL (1-18:1, 2-16:1, 4-18:1):PC (1-18:1, 2-16:1) acyltransferase, mitochondrial membrane, EC 2.3.1.23
   monolysocardiolipin (1-18:1, 2-16:1, 4-18:1) + phosphatidylcholine (1-18:1, 2-16:1) → cardiolipin (1-18:1, 2-16:1, 3-16:1, 4-18:1) + 1-acylglycerophosphocholine (18:1)  (mitochondrial membrane)
   Genes: I2H1E2_TETBL or I2H1S6_TETBL

587. MLCL (1-18:1, 2-16:1, 4-18:1):PC (1-18:1, 2-16:1) acyltransferase, mitochondrial membrane (reversible), EC 2.3.1.23
   cardiolipin (1-18:1, 2-16:1, 3-16:1, 4-18:1) + 1-acylglycerophosphocholine (18:1) → monolysocardiolipin (1-18:1, 2-16:1, 4-18:1) + phosphatidylcholine (1-18:1, 2-16:1)  (mitochondrial membrane)
   Genes: I2H1E2_TETBL or I2H1S6_TETBL

588. MLCL (1-18:1, 2-16:1, 4-18:1):PC (1-16:0, 2-18:1) acyltransferase, mitochondrial membrane, EC 2.3.1.23
   monolysocardiolipin (1-18:1, 2-16:1, 4-18:1) + phosphatidylcholine (1-16:0, 2-18:1) → 1-acylglycerophosphocholine (16:0) + cardiolipin (1-18:1, 2-16:1, 3-18:1, 4-18:1)  (mitochondrial membrane)
   Genes: I2H1E2_TETBL or I2H1S6_TETBL

589. MLCL (2-16:1, 3-16:0, 4-16:1):PC (1-16:0, 2-16:1) acyltransferase, mitochondrial membrane (reversible), EC 2.3.1.23
   cardiolipin (1-16:1, 2-16:1, 3-16:0, 4-16:1) + 1-acylglycerophosphocholine (16:0) → monolysocardiolipin (2-16:1, 3-16:0, 4-16:1) + phosphatidylcholine (1-16:0, 2-16:1)  (mitochondrial membrane)
   Genes: I2H1E2_TETBL or I2H1S6_TETBL

590. MLCL (2-16:1, 3-16:0, 4-16:1):PC (1-16:1, 2-16:1) acyltransferase, mitochondrial membrane, EC 2.3.1.23
   monolysocardiolipin (2-16:1, 3-16:0, 4-16:1) + phosphatidylcholine (1-16:1, 2-16:1) → cardiolipin (1-16:1, 2-16:1, 3-16:0, 4-16:1) + 1-acylglycerophosphocholine (16:1)  (mitochondrial membrane)
   Genes: I2H1E2_TETBL or I2H1S6_TETBL

591. MLCL (2-16:1, 3-16:0, 4-16:1):PC (1-16:1, 2-16:1) acyltransferase, mitochondrial membrane (reversible), EC 2.3.1.23
   cardiolipin (1-16:1, 2-16:1, 3-16:0, 4-16:1) + 1-acylglycerophosphocholine (16:1) → monolysocardiolipin (2-16:1, 3-16:0, 4-16:1) + phosphatidylcholine (1-16:1, 2-16:1)  (mitochondrial membrane)
   Genes: I2H1E2_TETBL or I2H1S6_TETBL

592. MLCL (2-16:1, 3-16:0, 4-16:1):PC (1-18:0, 2-16:1) acyltransferase, mitochondrial membrane, EC 2.3.1.23
   monolysocardiolipin (2-16:1, 3-16:0, 4-16:1) + phosphatidylcholine (1-18:0, 2-16:1) → cardiolipin (1-16:1, 2-16:1, 3-16:0, 4-16:1) + 1-acylglycerophosphocholine (18:0)  (mitochondrial membrane)
   Genes: I2H1E2_TETBL or I2H1S6_TETBL

593. MLCL (2-16:1, 3-16:0, 4-16:1):PC (1-18:0, 2-16:1) acyltransferase, mitochondrial membrane (reversible), EC 2.3.1.23
   cardiolipin (1-16:1, 2-16:1, 3-16:0, 4-16:1) + 1-acylglycerophosphocholine (18:0) → monolysocardiolipin (2-16:1, 3-16:0, 4-16:1) + phosphatidylcholine (1-18:0, 2-16:1)  (mitochondrial membrane)
   Genes: I2H1E2_TETBL or I2H1S6_TETBL

594. MLCL (2-16:1, 3-16:0, 4-16:1):PC (1-18:1, 2-16:1) acyltransferase, mitochondrial membrane, EC 2.3.1.23
   monolysocardiolipin (2-16:1, 3-16:0, 4-16:1) + phosphatidylcholine (1-18:1, 2-16:1) → cardiolipin (1-16:1, 2-16:1, 3-16:0, 4-16:1) + 1-acylglycerophosphocholine (18:1)  (mitochondrial membrane)
   Genes: I2H1E2_TETBL or I2H1S6_TETBL

595. MLCL (2-16:1, 3-16:0, 4-16:1):PC (1-18:1, 2-16:1) acyltransferase, mitochondrial membrane (reversible), EC 2.3.1.23
   cardiolipin (1-16:1, 2-16:1, 3-16:0, 4-16:1) + 1-acylglycerophosphocholine (18:1) → monolysocardiolipin (2-16:1, 3-16:0, 4-16:1) + phosphatidylcholine (1-18:1, 2-16:1)  (mitochondrial membrane)
   Genes: I2H1E2_TETBL or I2H1S6_TETBL

596. MLCL (2-16:1, 3-16:0, 4-16:1):PC (1-16:0, 2-18:1) acyltransferase, mitochondrial membrane, EC 2.3.1.23
   monolysocardiolipin (2-16:1, 3-16:0, 4-16:1) + phosphatidylcholine (1-16:0, 2-18:1) → cardiolipin (1-18:1, 2-16:1, 3-16:0, 4-16:1) + 1-acylglycerophosphocholine (16:0)  (mitochondrial membrane)
   Genes: I2H1E2_TETBL or I2H1S6_TETBL

597. MLCL (2-16:1, 3-16:0, 4-16:1):PC (1-16:0, 2-18:1) acyltransferase, mitochondrial membrane (reversible), EC 2.3.1.23
   cardiolipin (1-18:1, 2-16:1, 3-16:0, 4-16:1) + 1-acylglycerophosphocholine (16:0) → monolysocardiolipin (2-16:1, 3-16:0, 4-16:1) + phosphatidylcholine (1-16:0, 2-18:1)  (mitochondrial membrane)
   Genes: I2H1E2_TETBL or I2H1S6_TETBL

598. MLCL (2-16:1, 3-16:0, 4-16:1):PC (1-16:1, 2-18:1) acyltransferase, mitochondrial membrane, EC 2.3.1.23
   monolysocardiolipin (2-16:1, 3-16:0, 4-16:1) + phosphatidylcholine (1-16:1, 2-18:1) → cardiolipin (1-18:1, 2-16:1, 3-16:0, 4-16:1) + 1-acylglycerophosphocholine (16:1)  (mitochondrial membrane)
   Genes: I2H1E2_TETBL or I2H1S6_TETBL

599. MLCL (2-16:1, 3-16:0, 4-16:1):PC (1-16:1, 2-18:1) acyltransferase, mitochondrial membrane (reversible), EC 2.3.1.23
   cardiolipin (1-18:1, 2-16:1, 3-16:0, 4-16:1) + 1-acylglycerophosphocholine (16:1) → monolysocardiolipin (2-16:1, 3-16:0, 4-16:1) + phosphatidylcholine (1-16:1, 2-18:1)  (mitochondrial membrane)
   Genes: I2H1E2_TETBL or I2H1S6_TETBL

600. MLCL (2-16:1, 3-16:0, 4-16:1):PC (1-18:0, 2-18:1) acyltransferase, mitochondrial membrane, EC 2.3.1.23
   monolysocardiolipin (2-16:1, 3-16:0, 4-16:1) + phosphatidylcholine (1-18:0, 2-18:1) → cardiolipin (1-18:1, 2-16:1, 3-16:0, 4-16:1) + 1-acylglycerophosphocholine (18:0)  (mitochondrial membrane)
   Genes: I2H1E2_TETBL or I2H1S6_TETBL

601. MLCL (2-16:1, 3-16:0, 4-16:1):PC (1-18:0, 2-18:1) acyltransferase, mitochondrial membrane (reversible), EC 2.3.1.23
   cardiolipin (1-18:1, 2-16:1, 3-16:0, 4-16:1) + 1-acylglycerophosphocholine (18:0) → monolysocardiolipin (2-16:1, 3-16:0, 4-16:1) + phosphatidylcholine (1-18:0, 2-18:1)  (mitochondrial membrane)
   Genes: I2H1E2_TETBL or I2H1S6_TETBL

602. MLCL (2-16:1, 3-16:0, 4-18:1):PC (1-18:0, 2-18:1) acyltransferase, mitochondrial membrane, EC 2.3.1.23
   monolysocardiolipin (2-16:1, 3-16:0, 4-18:1) + phosphatidylcholine (1-18:0, 2-18:1) → cardiolipin (1-18:1, 2-16:1, 3-16:0, 4-18:1) + 1-acylglycerophosphocholine (18:0)  (mitochondrial membrane)
   Genes: I2H1E2_TETBL or I2H1S6_TETBL

603. MLCL (2-16:1, 3-16:0, 4-18:1):PC (1-16:0, 2-18:1) acyltransferase, mitochondrial membrane (reversible), EC 2.3.1.23
   cardiolipin (1-18:1, 2-16:1, 3-16:0, 4-18:1) + 1-acylglycerophosphocholine (16:0) → monolysocardiolipin (2-16:1, 3-16:0, 4-18:1) + phosphatidylcholine (1-16:0, 2-18:1)  (mitochondrial membrane)
   Genes: I2H1E2_TETBL or I2H1S6_TETBL

604. MLCL (2-16:1, 3-16:0, 4-18:1):PC (1-16:0, 2-16:1) acyltransferase, mitochondrial membrane, EC 2.3.1.23
   monolysocardiolipin (2-16:1, 3-16:0, 4-18:1) + phosphatidylcholine (1-16:0, 2-16:1) → cardiolipin (1-16:1, 2-16:1, 3-16:0, 4-18:1) + 1-acylglycerophosphocholine (16:0)  (mitochondrial membrane)
   Genes: I2H1E2_TETBL or I2H1S6_TETBL

605. CL (1-16:1, 2-16:1, 3-16:0, 4-18:1) phospholipase (3-position), mitochondrial membrane, EC 3.5.1.-
   H2O + cardiolipin (1-16:1, 2-16:1, 3-16:0, 4-18:1) → H+ + palmitate + monolysocardiolipin (1-16:1, 2-16:1, 4-18:1)  (mitochondrial membrane)
   Genes: I2H681_TETBL

606. MLCL (1-16:1, 2-16:1, 4-18:1):PC (1-16:0, 2-16:1) acyltransferase, mitochondrial membrane, EC 2.3.1.23
   monolysocardiolipin (1-16:1, 2-16:1, 4-18:1) + phosphatidylcholine (1-16:0, 2-16:1) → cardiolipin (1-16:1, 2-16:1, 3-16:1, 4-18:1) + 1-acylglycerophosphocholine (16:0)  (mitochondrial membrane)
   Genes: I2H1E2_TETBL or I2H1S6_TETBL

607. MLCL (1-16:1, 2-16:1, 4-18:1):PC (1-16:0, 2-16:1) acyltransferase, mitochondrial membrane (reversible), EC 2.3.1.23
   cardiolipin (1-16:1, 2-16:1, 3-16:1, 4-18:1) + 1-acylglycerophosphocholine (16:0) → monolysocardiolipin (1-16:1, 2-16:1, 4-18:1) + phosphatidylcholine (1-16:0, 2-16:1)  (mitochondrial membrane)
   Genes: I2H1E2_TETBL or I2H1S6_TETBL

608. MLCL (1-16:1, 2-16:1, 4-18:1):PC (1-16:1, 2-16:1) acyltransferase, mitochondrial membrane, EC 2.3.1.23
   monolysocardiolipin (1-16:1, 2-16:1, 4-18:1) + phosphatidylcholine (1-16:1, 2-16:1) → cardiolipin (1-16:1, 2-16:1, 3-16:1, 4-18:1) + 1-acylglycerophosphocholine (16:1)  (mitochondrial membrane)
   Genes: I2H1E2_TETBL or I2H1S6_TETBL

609. MLCL (1-16:1, 2-16:1, 4-18:1):PC (1-16:1, 2-16:1) acyltransferase, mitochondrial membrane (reversible), EC 2.3.1.23
   cardiolipin (1-16:1, 2-16:1, 3-16:1, 4-18:1) + 1-acylglycerophosphocholine (16:1) → monolysocardiolipin (1-16:1, 2-16:1, 4-18:1) + phosphatidylcholine (1-16:1, 2-16:1)  (mitochondrial membrane)
   Genes: I2H1E2_TETBL or I2H1S6_TETBL

610. MLCL (1-16:1, 2-16:1, 4-18:1):PC (1-18:0, 2-16:1) acyltransferase, mitochondrial membrane, EC 2.3.1.23
   monolysocardiolipin (1-16:1, 2-16:1, 4-18:1) + phosphatidylcholine (1-18:0, 2-16:1) → cardiolipin (1-16:1, 2-16:1, 3-16:1, 4-18:1) + 1-acylglycerophosphocholine (18:0)  (mitochondrial membrane)
   Genes: I2H1E2_TETBL or I2H1S6_TETBL

611. MLCL (1-16:1, 2-16:1, 4-18:1):PC (1-18:0, 2-16:1) acyltransferase, mitochondrial membrane (reversible), EC 2.3.1.23
   cardiolipin (1-16:1, 2-16:1, 3-16:1, 4-18:1) + 1-acylglycerophosphocholine (18:0) → monolysocardiolipin (1-16:1, 2-16:1, 4-18:1) + phosphatidylcholine (1-18:0, 2-16:1)  (mitochondrial membrane)
   Genes: I2H1E2_TETBL or I2H1S6_TETBL

612. MLCL (1-16:1, 2-16:1, 4-18:1):PC (1-18:1, 2-16:1) acyltransferase, mitochondrial membrane, EC 2.3.1.23
   monolysocardiolipin (1-16:1, 2-16:1, 4-18:1) + phosphatidylcholine (1-18:1, 2-16:1) → cardiolipin (1-16:1, 2-16:1, 3-16:1, 4-18:1) + 1-acylglycerophosphocholine (18:1)  (mitochondrial membrane)
   Genes: I2H1E2_TETBL or I2H1S6_TETBL

613. MLCL (1-16:1, 2-16:1, 4-18:1):PC (1-18:1, 2-16:1) acyltransferase, mitochondrial membrane (reversible), EC 2.3.1.23
   cardiolipin (1-16:1, 2-16:1, 3-16:1, 4-18:1) + 1-acylglycerophosphocholine (18:1) → monolysocardiolipin (1-16:1, 2-16:1, 4-18:1) + phosphatidylcholine (1-18:1, 2-16:1)  (mitochondrial membrane)
   Genes: I2H1E2_TETBL or I2H1S6_TETBL

614. MLCL (1-16:1, 2-16:1, 4-18:1):PC (1-16:0, 2-18:1) acyltransferase, mitochondrial membrane, EC 2.3.1.23
   monolysocardiolipin (1-16:1, 2-16:1, 4-18:1) + phosphatidylcholine (1-16:0, 2-18:1) → 1-acylglycerophosphocholine (16:0) + cardiolipin (1-16:1, 2-16:1, 3-18:1, 4-18:1)  (mitochondrial membrane)
   Genes: I2H1E2_TETBL or I2H1S6_TETBL

615. MLCL (2-16:1, 3-16:0, 4-18:1):PC (1-16:0, 2-16:1) acyltransferase, mitochondrial membrane (reversible), EC 2.3.1.23
   cardiolipin (1-16:1, 2-16:1, 3-16:0, 4-18:1) + 1-acylglycerophosphocholine (16:0) → monolysocardiolipin (2-16:1, 3-16:0, 4-18:1) + phosphatidylcholine (1-16:0, 2-16:1)  (mitochondrial membrane)
   Genes: I2H1E2_TETBL or I2H1S6_TETBL

616. MLCL (2-16:1, 3-16:0, 4-18:1):PC (1-16:1, 2-16:1) acyltransferase, mitochondrial membrane, EC 2.3.1.23
   monolysocardiolipin (2-16:1, 3-16:0, 4-18:1) + phosphatidylcholine (1-16:1, 2-16:1) → cardiolipin (1-16:1, 2-16:1, 3-16:0, 4-18:1) + 1-acylglycerophosphocholine (16:1)  (mitochondrial membrane)
   Genes: I2H1E2_TETBL or I2H1S6_TETBL

617. MLCL (2-16:1, 3-16:0, 4-18:1):PC (1-16:1, 2-16:1) acyltransferase, mitochondrial membrane (reversible), EC 2.3.1.23
   cardiolipin (1-16:1, 2-16:1, 3-16:0, 4-18:1) + 1-acylglycerophosphocholine (16:1) → monolysocardiolipin (2-16:1, 3-16:0, 4-18:1) + phosphatidylcholine (1-16:1, 2-16:1)  (mitochondrial membrane)
   Genes: I2H1E2_TETBL or I2H1S6_TETBL

618. MLCL (2-16:1, 3-16:0, 4-18:1):PC (1-18:0, 2-16:1) acyltransferase, mitochondrial membrane, EC 2.3.1.23
   monolysocardiolipin (2-16:1, 3-16:0, 4-18:1) + phosphatidylcholine (1-18:0, 2-16:1) → cardiolipin (1-16:1, 2-16:1, 3-16:0, 4-18:1) + 1-acylglycerophosphocholine (18:0)  (mitochondrial membrane)
   Genes: I2H1E2_TETBL or I2H1S6_TETBL

619. MLCL (2-16:1, 3-16:0, 4-18:1):PC (1-18:0, 2-16:1) acyltransferase, mitochondrial membrane (reversible), EC 2.3.1.23
   cardiolipin (1-16:1, 2-16:1, 3-16:0, 4-18:1) + 1-acylglycerophosphocholine (18:0) → monolysocardiolipin (2-16:1, 3-16:0, 4-18:1) + phosphatidylcholine (1-18:0, 2-16:1)  (mitochondrial membrane)
   Genes: I2H1E2_TETBL or I2H1S6_TETBL

620. MLCL (2-16:1, 3-16:0, 4-18:1):PC (1-18:1, 2-16:1) acyltransferase, mitochondrial membrane, EC 2.3.1.23
   monolysocardiolipin (2-16:1, 3-16:0, 4-18:1) + phosphatidylcholine (1-18:1, 2-16:1) → cardiolipin (1-16:1, 2-16:1, 3-16:0, 4-18:1) + 1-acylglycerophosphocholine (18:1)  (mitochondrial membrane)
   Genes: I2H1E2_TETBL or I2H1S6_TETBL

621. MLCL (2-16:1, 3-16:0, 4-18:1):PC (1-18:1, 2-16:1) acyltransferase, mitochondrial membrane (reversible), EC 2.3.1.23
   cardiolipin (1-16:1, 2-16:1, 3-16:0, 4-18:1) + 1-acylglycerophosphocholine (18:1) → monolysocardiolipin (2-16:1, 3-16:0, 4-18:1) + phosphatidylcholine (1-18:1, 2-16:1)  (mitochondrial membrane)
   Genes: I2H1E2_TETBL or I2H1S6_TETBL

622. MLCL (2-16:1, 3-16:0, 4-18:1):PC (1-16:0, 2-18:1) acyltransferase, mitochondrial membrane, EC 2.3.1.23
   monolysocardiolipin (2-16:1, 3-16:0, 4-18:1) + phosphatidylcholine (1-16:0, 2-18:1) → cardiolipin (1-18:1, 2-16:1, 3-16:0, 4-18:1) + 1-acylglycerophosphocholine (16:0)  (mitochondrial membrane)
   Genes: I2H1E2_TETBL or I2H1S6_TETBL

623. MLCL (2-16:1, 3-16:0, 4-18:1):PC (1-16:1, 2-18:1) acyltransferase, mitochondrial membrane (reversible), EC 2.3.1.23
   cardiolipin (1-18:1, 2-16:1, 3-16:0, 4-18:1) + 1-acylglycerophosphocholine (16:1) → monolysocardiolipin (2-16:1, 3-16:0, 4-18:1) + phosphatidylcholine (1-16:1, 2-18:1)  (mitochondrial membrane)
   Genes: I2H1E2_TETBL or I2H1S6_TETBL

624. MLCL (2-16:1, 3-16:0, 4-18:1):PC (1-16:1, 2-18:1) acyltransferase, mitochondrial membrane, EC 2.3.1.23
   monolysocardiolipin (2-16:1, 3-16:0, 4-18:1) + phosphatidylcholine (1-16:1, 2-18:1) → cardiolipin (1-18:1, 2-16:1, 3-16:0, 4-18:1) + 1-acylglycerophosphocholine (16:1)  (mitochondrial membrane)
   Genes: I2H1E2_TETBL or I2H1S6_TETBL

625. MLCL (2-16:1, 3-16:0, 4-18:1):PC (1-18:0, 2-18:1) acyltransferase, mitochondrial membrane (reversible), EC 2.3.1.23
   cardiolipin (1-18:1, 2-16:1, 3-16:0, 4-18:1) + 1-acylglycerophosphocholine (18:0) → monolysocardiolipin (2-16:1, 3-16:0, 4-18:1) + phosphatidylcholine (1-18:0, 2-18:1)  (mitochondrial membrane)
   Genes: I2H1E2_TETBL or I2H1S6_TETBL

626. MLCL (2-18:1, 3-16:0, 4-16:1):PC (1-18:0, 2-18:1) acyltransferase, mitochondrial membrane, EC 2.3.1.23
   monolysocardiolipin (2-18:1, 3-16:0, 4-16:1) + phosphatidylcholine (1-18:0, 2-18:1) → 1-acylglycerophosphocholine (18:0) + cardiolipin (1-18:1, 2-18:1, 3-16:0, 4-16:1)  (mitochondrial membrane)
   Genes: I2H1E2_TETBL or I2H1S6_TETBL

627. MLCL (2-18:1, 3-16:0, 4-16:1):PC (1-18:0, 2-16:1) acyltransferase, mitochondrial membrane (reversible), EC 2.3.1.23
   cardiolipin (1-16:1, 2-18:1, 3-16:0, 4-16:1) + 1-acylglycerophosphocholine (18:0) → monolysocardiolipin (2-18:1, 3-16:0, 4-16:1) + phosphatidylcholine (1-18:0, 2-16:1)  (mitochondrial membrane)
   Genes: I2H1E2_TETBL or I2H1S6_TETBL

628. MLCL (2-18:1, 3-16:0, 4-16:1):PC (1-16:0, 2-16:1) acyltransferase, mitochondrial membrane, EC 2.3.1.23
   monolysocardiolipin (2-18:1, 3-16:0, 4-16:1) + phosphatidylcholine (1-16:0, 2-16:1) → cardiolipin (1-16:1, 2-18:1, 3-16:0, 4-16:1) + 1-acylglycerophosphocholine (16:0)  (mitochondrial membrane)
   Genes: I2H1E2_TETBL or I2H1S6_TETBL

629. CL (1-16:1, 2-18:1, 3-16:0, 4-16:1) phospholipase (3-position), mitochondrial membrane, EC 3.5.1.-
   H2O + cardiolipin (1-16:1, 2-18:1, 3-16:0, 4-16:1) → H+ + palmitate + monolysocardiolipin (1-16:1, 2-18:1, 4-16:1)  (mitochondrial membrane)
   Genes: I2H681_TETBL

630. MLCL (1-16:1, 2-18:1, 4-16:1):PC (1-16:0, 2-16:1) acyltransferase, mitochondrial membrane, EC 2.3.1.23
   monolysocardiolipin (1-16:1, 2-18:1, 4-16:1) + phosphatidylcholine (1-16:0, 2-16:1) → cardiolipin (1-16:1, 2-18:1, 3-16:1, 4-16:1) + 1-acylglycerophosphocholine (16:0)  (mitochondrial membrane)
   Genes: I2H1E2_TETBL or I2H1S6_TETBL

631. MLCL (2-18:1, 3-16:1, 4-16:1):PC (1-16:0, 2-16:1) acyltransferase, mitochondrial membrane (reversible), EC 2.3.1.23
   cardiolipin (1-16:1, 2-18:1, 3-16:1, 4-16:1) + 1-acylglycerophosphocholine (16:0) → monolysocardiolipin (2-18:1, 3-16:1, 4-16:1) + phosphatidylcholine (1-16:0, 2-16:1)  (mitochondrial membrane)
   Genes: I2H1E2_TETBL or I2H1S6_TETBL

632. MLCL (2-18:1, 3-16:1, 4-16:1):PC (1-16:0, 2-16:1) acyltransferase, mitochondrial membrane, EC 2.3.1.23
   monolysocardiolipin (2-18:1, 3-16:1, 4-16:1) + phosphatidylcholine (1-16:0, 2-16:1) → cardiolipin (1-16:1, 2-18:1, 3-16:1, 4-16:1) + 1-acylglycerophosphocholine (16:0)  (mitochondrial membrane)
   Genes: I2H1E2_TETBL or I2H1S6_TETBL

633. MLCL (2-18:1, 3-16:1, 4-16:1):PC (1-16:1, 2-16:1) acyltransferase, mitochondrial membrane (reversible), EC 2.3.1.23
   cardiolipin (1-16:1, 2-18:1, 3-16:1, 4-16:1) + 1-acylglycerophosphocholine (16:1) → monolysocardiolipin (2-18:1, 3-16:1, 4-16:1) + phosphatidylcholine (1-16:1, 2-16:1)  (mitochondrial membrane)
   Genes: I2H1E2_TETBL or I2H1S6_TETBL

634. MLCL (2-18:1, 3-16:1, 4-16:1):PC (1-16:1, 2-16:1) acyltransferase, mitochondrial membrane, EC 2.3.1.23
   monolysocardiolipin (2-18:1, 3-16:1, 4-16:1) + phosphatidylcholine (1-16:1, 2-16:1) → cardiolipin (1-16:1, 2-18:1, 3-16:1, 4-16:1) + 1-acylglycerophosphocholine (16:1)  (mitochondrial membrane)
   Genes: I2H1E2_TETBL or I2H1S6_TETBL

635. MLCL (2-18:1, 3-16:1, 4-16:1):PC (1-18:0, 2-16:1) acyltransferase, mitochondrial membrane (reversible), EC 2.3.1.23
   cardiolipin (1-16:1, 2-18:1, 3-16:1, 4-16:1) + 1-acylglycerophosphocholine (18:0) → monolysocardiolipin (2-18:1, 3-16:1, 4-16:1) + phosphatidylcholine (1-18:0, 2-16:1)  (mitochondrial membrane)
   Genes: I2H1E2_TETBL or I2H1S6_TETBL